Vasopressin-regulated water reabsorption - Gorilla gorilla gorilla (western lowland gorilla)
KEGG pathway ggo04962
Organism: Gorilla gorilla gorilla (western lowland gorilla) (Eukaryotes > Animals > Mammals > Primates)
Derived from the reference map by orthology, which does not show that the pathway is active here.
Class: Organismal Systems > Excretory system

In the kidney, the antidiuretic hormone vasopressin (AVP) is a critical regulator of water homeostasis by controlling the water movement from lumen to the interstitium for water reabsorption and adjusting the urinary water excretion. In normal physiology, AVP is secreted into the circulation by the posterior pituitary gland, in response to an increase in serum osmolality or a decrease in effective circulating volume. When reaching the kidney, AVP binds to V2 receptors on the basolateral surface of the collecting duct epithelium, triggering a G-protein-linked signaling cascade, which leads to water channel aquaporin-2 (AQP2) vesicle insertion into the apical plasma membrane. This results in higher water permeability in the collecting duct and, driven by an osmotic gradient, pro-urinary water then passes the membrane through AQP2 and leaves the cell on the basolateral side via AQP3 and AQP4 water channels, which are constitutively expressed on the basolateral side of these cells. When isotonicity is restored, reduced blood AVP levels results in AQP2 internalization, leaving the apical membrane watertight again.

Interactions and regulation (reference wiring, genes placed by orthology):
VAMP2 binds STX4.
AVP activates AVPR2.
AVPR2 activates GNAS/101132215 [GNAS].
GNAS/101132215 [GNAS] activates ADCY6/ADCY3/ADCY9.
ADCY6/ADCY3/ADCY9 activates 3',5'-Cyclic AMP.
3',5'-Cyclic AMP activates PRKACB/PRKACG/PRKACA.
PRKACB/PRKACG/PRKACA activates ARHGDIB/ARHGDIA/ARHGDIG and CREB1 group (CREB1, CREB3L2, CREB3, CREB3L1, CREB3L4, CREB3L3, CREB5).
PRKACB/PRKACG/PRKACA activates AQP2 by phosphorylation.
CREB1 group induces expression of AQP2.

Genes:
AVPR2 (101128967): vasopressin V2 receptor [K04228]
PRKACB (101134260): cAMP-dependent protein kinase catalytic subunit beta isoform X1 [K04345; EC 2.7.11.11]
PRKACG (101151469): cAMP-dependent protein kinase catalytic subunit gamma [K04345; EC 2.7.11.11]
PRKACA (129528907): cAMP-dependent protein kinase catalytic subunit alpha isoform X1 [K04345; EC 2.7.11.11]
101132215: neuroendocrine secretory protein 55 [K04632]
GNAS (109023045): guanine nucleotide-binding protein G(s) subunit alpha isoform X10 [K04632]
DCTN1 (101143176): dynactin subunit 1 isoform X7 [K04648]
AVP (129528999): vasopressin-neurophysin 2-copeptin [K05242]
CREB1 (101144410): cyclic AMP-responsive element-binding protein 1 isoform X4 [K05870]
NSF (101135519): vesicle-fusing ATPase isoform X2 [K06027; EC 3.6.4.6]
RAB5A (101144180): ras-related protein Rab-5A [K07887]
RAB5B (101136077): ras-related protein Rab-5B [K07888]
RAB5C (101126272): ras-related protein Rab-5C [K07889]
RAB11A (101128801): ras-related protein Rab-11A [K07904]
RAB11B (101133992): ras-related protein Rab-11B [K07905]
ADCY3 (101144031): adenylate cyclase type 3 isoform X4 [K08043; EC 4.6.1.1]
ADCY6 (101139873): adenylate cyclase type 6 [K08046; EC 4.6.1.1]
ADCY9 (101145410): adenylate cyclase type 9 [K08049; EC 4.6.1.1]
CREB5 (101153965): cyclic AMP-responsive element-binding protein 5 isoform X1 [K09047]
CREB3L2 (101128609): cyclic AMP-responsive element-binding protein 3-like protein 2 isoform X1 [K09048]
CREB3 (101144135): cyclic AMP-responsive element-binding protein 3 [K09048]
CREB3L1 (101144628): cyclic AMP-responsive element-binding protein 3-like protein 1 [K09048]
CREB3L4 (101152081): cyclic AMP-responsive element-binding protein 3-like protein 4 isoform X1 [K09048]
CREB3L3 (129528837): cyclic AMP-responsive element-binding protein 3-like protein 3 isoform X1 [K09048]
AQP2 (101125158): aquaporin-2 [K09865]
AQP4 (101144332): aquaporin-4 [K09866]
AQP3 (101141545): aquaporin-3 [K09876]
DYNC1H1 (101129514): cytoplasmic dynein 1 heavy chain 1 [K10413]
DYNC2H1 (101136193): cytoplasmic dynein 2 heavy chain 1 isoform X1 [K10414]
DYNC1I2 (101142819): cytoplasmic dynein 1 intermediate chain 2 isoform X6 [K10415]
DYNC1I1 (101149633): cytoplasmic dynein 1 intermediate chain 1 isoform X2 [K10415]
DYNC1LI2 (101127362): cytoplasmic dynein 1 light intermediate chain 2 [K10416]
DYNC1LI1 (101154530): cytoplasmic dynein 1 light intermediate chain 1 [K10416]
DYNC2LI1 (101154137): cytoplasmic dynein 2 light intermediate chain 1 isoform X1 [K10417]
DYNLL2 (101133026): dynein light chain 2, cytoplasmic [K10418]
101135308: dynein light chain 1, cytoplasmic-like [K10418]
101135579: dynein light chain 1, cytoplasmic-like [K10418]
DYNLL1 (101136210): dynein light chain 1, cytoplasmic [K10418]
DCTN2 (101145272): dynactin subunit 2 isoform X1 [K10424]
DCTN4 (101130243): dynactin subunit 4 isoform X2 [K10426]
DCTN5 (101141857): dynactin subunit 5 isoform X1 [K10427]
DCTN6 (101151218): dynactin subunit 6 [K10428]
ARHGDIB (101136073): Rho GDP-dissociation inhibitor [K12462]
ARHGDIA (101139664): Rho GDP-dissociation inhibitor [K12462]
ARHGDIG (101152008): Rho GDP-dissociation inhibitor [K12462]
STX4 (101149717): syntaxin-4 [K13502]
VAMP2 (101144329): vesicle-associated membrane protein 2 isoform X2 [K13504]
